MapMan bin: Phytohormone action > gibberellin > modification and degradation > gibberellin modification enzyme (ELA)
Species: Amborella trichopoda
Database: MapMan bin assignment (PLAZA 5.0)
Identifier: 11.6.3.1
Parent bin: Phytohormone action > gibberellin > modification and degradation

Genes assigned to this bin (1):
- ATR0804G030
